EMBL GEMs Listeria aquatica FSL S10 1188: Nucleotide Salvage Pathway
Organism: Listeria aquatica FSL S10 1188
61 reactions and 27 genes.
The model file names no subsystems; reactions are grouped by the subsystem or pathway that their identifiers have in BiGG, VMH, KEGG or MetaCyc, so a group may be only a fragment of its pathway.

1. Adenylate kinase (ADK1), EC 2.7.4.3
   AMP + ATP <-> 2 ADP  (cytosol)
   Genes: WP_036072941.1

2. Adenosine kinase (ADNK1), EC 2.7.1.74
   Adenosine + ATP -> ADP + AMP + H+  (cytosol)
   Genes: WP_036072305.1

3. Cytidine deaminase (CYTD), EC 3.5.4.5
   Cytidine + H+ + H2O -> Ammonium + Uridine  (cytosol)
   Genes: WP_036074021.1

4. Deoxyadenosine deaminase (DADA), EC 3.5.4.4
   Deoxyadenosine + H+ + H2O -> Deoxyinosine + Ammonium  (cytosol)

5. Purine-nucleoside phosphorylase (Deoxyinosine) (PUNP6), EC 2.4.2.4
   Deoxyinosine + Phosphate <-> 2-Deoxy-D-ribose 1-phosphate + Hypoxanthine  (cytosol)
   Genes: WP_036071870.1

6. Deoxyuridine phosphorylase (DURIPP), EC 2.4.2.4
   Deoxyuridine + Phosphate <-> 2-Deoxy-D-ribose 1-phosphate + Uracil  (cytosol)

7. Purine-nucleoside phosphorylase (Deoxyadenosine) (PUNP2), EC 2.4.2.1
   Deoxyadenosine + Phosphate <-> 2-Deoxy-D-ribose 1-phosphate + Adenine  (cytosol)
   Genes: WP_036071870.1

8. Purine-nucleoside phosphorylase (Deoxyguanosine) (PUNP4), EC 2.4.2.4
   Deoxyguanosine + Phosphate <-> 2-Deoxy-D-ribose 1-phosphate + Guanine  (cytosol)
   Genes: WP_036071870.1

9. Guanine phosphoribosyltransferase (GUAPRT), EC 2.4.2.8
   Guanine + 5-Phospho-alpha-D-ribose 1-diphosphate -> GMP + Diphosphate  (cytosol)
   Genes: WP_036073406.1 or WP_036074413.1 or WP_036074450.1

10. Guanylate kinase (GMP:ATP) (GK1), EC 2.7.4.8
   ATP + GMP <-> ADP + GDP  (cytosol)
   Genes: WP_036070493.1

11. Purine-nucleoside phosphorylase (Guanosine) (PUNP3), EC 2.4.2.15
   Guanosine + Phosphate <-> Guanine + Alpha-D-Ribose 1-phosphate  (cytosol)
   Genes: WP_036071870.1

12. Purine-nucleoside phosphorylase (Adenosine) (PUNP1), EC 2.4.2.1
   Adenosine + Phosphate <-> Adenine + Alpha-D-Ribose 1-phosphate  (cytosol)
   Genes: WP_036071870.1

13. Adenine deaminase (ADD), EC 3.5.4.2
   Adenine + H+ + H2O -> Hypoxanthine + Ammonium  (cytosol)
   Genes: WP_036072276.1

14. Hypoxanthine phosphoribosyltransferase (Hypoxanthine) (HXPRT), EC 2.4.2.8
   Hypoxanthine + 5-Phospho-alpha-D-ribose 1-diphosphate -> IMP + Diphosphate  (cytosol)
   Genes: WP_036074450.1

15. Purine-nucleoside phosphorylase (Inosine) (PUNP5), EC 2.4.2.15
   Inosine + Phosphate <-> Hypoxanthine + Alpha-D-Ribose 1-phosphate  (cytosol)
   Genes: WP_036071870.1

16. Purine-nucleoside phosphorylase (Xanthosine) (PUNP7), EC 2.4.2.1
   Phosphate + Xanthosine <-> Alpha-D-Ribose 1-phosphate + Xanthine  (cytosol)
   Genes: WP_036071870.1

17. Xanthine phosphoribosyltransferase (XPPT), EC 2.4.2.8
   5-Phospho-alpha-D-ribose 1-diphosphate + Xanthine -> Diphosphate + Xanthosine 5'-phosphate  (cytosol)
   Genes: WP_036074413.1

18. 5'-nucleotidase (XMP) (NTD10), EC 3.1.3.5
   H2O + Xanthosine 5'-phosphate -> Phosphate + Xanthosine  (cytosol)

19. Xanthosine hydrolase (XTSNH), EC 3.2.2.1
   H2O + Xanthosine -> D-Ribose + Xanthine  (cytosol)
   Genes: WP_036071465.1

20. Adenine phosphoribosyltransferase (ADPT), EC 2.4.2.8
   Adenine + 5-Phospho-alpha-D-ribose 1-diphosphate -> AMP + Diphosphate  (cytosol)
   Genes: WP_036073406.1 or WP_036074413.1

21. Uracil phosphoribosyltransferase (UPPRT), EC 2.4.2.9
   5-Phospho-alpha-D-ribose 1-diphosphate + Uracil -> Diphosphate + UMP  (cytosol)
   Genes: WP_036071700.1 or WP_036073198.1

22. 5'-nucleotidase (UMP) (NTD2), EC 3.1.3.5
   H2O + UMP -> Phosphate + Uridine  (cytosol)
   Genes: WP_036070619.1

23. UMP kinase (UMPK), EC 2.7.4.4
   ATP + UMP <-> ADP + UDP  (cytosol)

24. Deoxyadenylate kinase (DADK), EC 2.7.4.3
   ATP + DAMP <-> ADP + DADP  (cytosol)
   Genes: WP_036071784.1 or WP_036072941.1

25. Nucleoside-diphosphate kinase (ATP:dADP) (NDPK8), EC 2.7.4.6
   ATP + DADP <-> ADP + DATP  (cytosol)
   Genes: WP_036071828.1

26. Deoxycytidine deaminase (DCYTD), EC 3.5.4.5
   Deoxycytidine + H+ + H2O -> Deoxyuridine + Ammonium  (cytosol)
   Genes: WP_036074021.1

27. Deoxyuridine kinase (ATP:Deoxyuridine) (DURIK1), EC 2.7.1.21
   ATP + Deoxyuridine -> ADP + DUMP + H+  (cytosol)
   Genes: WP_036073204.1

28. 5'-nucleotidase (dUMP) (NTD1), EC 3.1.3.89
   DUMP + H2O -> Deoxyuridine + Phosphate  (cytosol)
   Genes: WP_036070619.1

29. Thymidylate synthase (TMDS), EC 2.1.1.45
   DUMP + 5,10-Methylenetetrahydrofolate -> 7,8-Dihydrofolate + DTMP  (cytosol)
   Genes: WP_036071747.1

30. DTMP kinase (DTMPK), EC 2.7.4.9
   ATP + DTMP <-> ADP + DTDP  (cytosol)
   Genes: WP_036074394.1

31. Nucleoside-diphosphate kinase (ATP:dTDP) (NDPK4), EC 2.7.4.6
   ATP + DTDP <-> ADP + DTTP  (cytosol)
   Genes: WP_036071828.1

32. 5'-nucleotidase (dTMP) (NTD5), EC 3.1.3.89
   DTMP + H2O -> Phosphate + Thymidine  (cytosol)
   Genes: WP_036070619.1

33. Thymidine kinase (ATP:thymidine) (TMDK1), EC 2.7.1.21
   ATP + Thymidine -> ADP + DTMP + H+  (cytosol)
   Genes: WP_036073204.1

34. Uridylate kinase (dUMP) (URIDK2r), EC 2.7.4.9
   ATP + DUMP <-> ADP + DUDP  (cytosol)
   Genes: WP_036074394.1

35. Nucleoside-diphosphate kinase (ATP:dUDP) (NDPK6), EC 2.7.4.6
   ATP + DUDP <-> ADP + DUTP  (cytosol)
   Genes: WP_036071828.1

36. DUTP diphosphatase (DUTPDP), EC 3.6.1.23
   DUTP + H2O -> DUMP + H+ + Diphosphate  (cytosol)
   Genes: WP_036072315.1

37. Inosine hydrolase (INSH), EC 3.2.2.8
   H2O + Inosine -> Hypoxanthine + D-Ribose  (cytosol)
   Genes: WP_036071465.1

38. Nucleoside-diphosphate kinase (ATP:GDP) (NDPK1), EC 2.7.4.6
   ATP + GDP <-> ADP + GTP  (cytosol)
   Genes: WP_036071828.1

39. Nucleoside-diphosphate kinase (ATP:UDP) (NDPK2), EC 2.7.4.6
   ATP + UDP <-> ADP + UTP  (cytosol)
   Genes: WP_036071828.1

40. Ribonucleoside triphosphate reductase  UTP (RNTR4), EC 1.17.4.2
   Reduced thioredoxin + UTP -> DUTP + H2O + Oxidized thioredoxin  (cytosol)
   Genes: WP_036070177.1 or WP_077913554.1

41. Nicotinate-nucleotide adenylyltransferase (NNATr), EC 2.7.7.18
   ATP + H+ + Nicotinate D-ribonucleotide <-> Deamino-NAD+ + Diphosphate  (cytosol)
   Genes: WP_036073459.1

42. Nucleoside-triphosphatase (ITP) (NTP10), EC 3.6.1.5
   H2O + ITP -> H+ + IDP + Phosphate  (cytosol)
   Genes: WP_036070475.1

43. Nucleoside-triphosphatase (GTP) (NTP3), EC 3.6.5.6
   GTP + H2O -> GDP + H+ + Phosphate  (cytosol)
   Genes: WP_036070475.1

44. Nucleoside triphosphate pyrophosphorylase (gtp) (NTPP2), EC 3.6.1.8
   GTP + H2O -> GMP + H+ + Diphosphate  (cytosol)
   Genes: WP_077913612.1

45. Nucleoside triphosphate tripolyhydrolase (NTPTP2)
   GTP + H2O -> Guanosine + Inorganic triphosphate  (cytosol)
   Genes: WP_036072782.1

46. Ribonucleoside-diphosphate reductase (ADP) (RNDR1), EC 1.17.4.1
   ADP + Reduced thioredoxin -> DADP + H2O + Oxidized thioredoxin  (cytosol)
   Genes: WP_036072635.1

47. Ribonucleoside-diphosphate reductase (GDP) (RNDR2), EC 1.17.4.1
   GDP + Reduced thioredoxin -> DGDP + H2O + Oxidized thioredoxin  (cytosol)
   Genes: WP_036072635.1

48. Deoxyguanylate kinase (dGMP:ATP) (DGK1), EC 2.7.4.8
   ATP + DGMP <-> ADP + DGDP  (cytosol)
   Genes: WP_036070493.1

49. Nucleoside-diphosphate kinase (ATP:dGDP) (NDPK5), EC 2.7.4.6
   ATP + DGDP <-> ADP + DGTP  (cytosol)
   Genes: WP_036071828.1

50. Nucleoside triphosphate pyrophosphorylase (dgtp) (NTPP1), EC 3.6.1.19
   DGTP + H2O -> DGMP + H+ + Diphosphate  (cytosol)
   Genes: WP_077913612.1

51. Nucleoside triphosphate tripolyhydrolase (NTPTP1), EC 3.1.5.1
   DGTP + H2O -> Deoxyguanosine + Inorganic triphosphate  (cytosol)
   Genes: WP_036072782.1

52. Ribonucleoside-diphosphate reductase (UDP) (RNDR4), EC 1.17.4.1
   Reduced thioredoxin + UDP -> DUDP + H2O + Oxidized thioredoxin  (cytosol)
   Genes: WP_036072635.1

53. Ribonucleoside triphosphate reductase  ATP (RNTR1), EC 1.17.4.2
   ATP + Reduced thioredoxin -> DATP + H2O + Oxidized thioredoxin  (cytosol)
   Genes: WP_036070177.1 or WP_077913554.1

54. Ribonucleoside triphosphate reductase  GTP (RNTR2), EC 1.17.4.2
   GTP + Reduced thioredoxin -> DGTP + H2O + Oxidized thioredoxin  (cytosol)
   Genes: WP_036070177.1 or WP_077913554.1

55. Nucleoside-diphosphate kinase (ATP:CDP) (NDPK3), EC 2.7.4.6
   ATP + CDP <-> ADP + CTP  (cytosol)
   Genes: WP_036071828.1

56. Nucleoside-triphosphatase (CTP) (NTP5), EC 3.6.1.5
   CTP + H2O -> CDP + H+ + Phosphate  (cytosol)
   Genes: WP_036070475.1

57. Ribonucleoside-diphosphate reductase (CDP) (RNDR3), EC 1.17.4.1
   CDP + Reduced thioredoxin -> DCDP + H2O + Oxidized thioredoxin  (cytosol)
   Genes: WP_036072635.1

58. Nucleoside-diphosphate kinase (ATP:dCDP) (NDPK7), EC 2.7.4.6
   ATP + DCDP <-> ADP + DCTP  (cytosol)
   Genes: WP_036071828.1

59. Nucleoside triphosphate pyrophosphorylase (dctp) (NTPP3), EC 3.6.1.65
   DCTP + H2O -> DCMP + H+ + Diphosphate  (cytosol)
   Genes: WP_036072347.1

60. Nucleoside triphosphate pyrophosphorylase (ctp) (NTPP4), EC 3.6.1.8
   CTP + H2O -> CMP + H+ + Diphosphate  (cytosol)
   Genes: WP_036072347.1

61. Ribonucleoside triphosphate reductase  CTP (RNTR3), EC 1.17.4.2
   CTP + Reduced thioredoxin -> DCTP + H2O + Oxidized thioredoxin  (cytosol)
   Genes: WP_036070177.1 or WP_077913554.1